Organism: Streptococcus cuniculipharyngis. Proteins placed by automatic annotation (unreviewed entries).

Member: glycerol-3-phosphate dehydrogenase [NAD(P)(+)] (EC 1.1.1.94); glycerol-3-phosphate dehydrogenase (NAD(+)) (EC 1.1.1.8). Genes: gpsA (FRX57_04720, A0A5C5SDI5)
  sn-glycerol 3-phosphate + NAD(+) = dihydroxyacetone phosphate + NADH + H(+) [RHEA:11092]
  sn-glycerol 3-phosphate + NADP(+) = dihydroxyacetone phosphate + NADPH + H(+) [RHEA:11096]

Pathway: glycerophospholipid metabolism (membrane lipid metabolism) in Streptococcus cuniculipharyngis.
